A KEGG organism pathway
Organism: Arcobacter defluvii (Prokaryotes > Bacteria > Campylobacterota > Arcobacter)
The steps and any description are KEGG's general ones. This genome's genes are matched to them by orthology.

[Reaction sequence 1]
(1) Benzene => Phenol. Benzene + Oxygen + NADH + H+ <=> Phenol + NAD+ + H2O (R10042, EC 1.14.13.244). Catalysed by phenol/toluene 2-monooxygenase (NADH) P3/A3: dmpN (ADFLV_2566); phenol/toluene 2-monooxygenase (NADH) P1/A1: dmpL (ADFLV_2568); phenol/toluene 2-monooxygenase (NADH) P2/A2: dmpM (ADFLV_2567); phenol/toluene 2-monooxygenase (NADH) P4/A4: dmpO (ADFLV_2565); phenol/toluene 2-monooxygenase (NADH) P5/A5: dmpP (ADFLV_2564); phenol/toluene 2-monooxygenase (NADH) P0/A0: dmpK (ADFLV_2569).
(2) Phenol => Catechol. Phenol + Oxygen + NADH + H+ <=> Catechol + NAD+ + H2O (R10043, EC 1.14.13.244). Catalysed by phenol/toluene 2-monooxygenase (NADH) P3/A3: dmpN; phenol/toluene 2-monooxygenase (NADH) P1/A1: dmpL; phenol/toluene 2-monooxygenase (NADH) P2/A2: dmpM; phenol/toluene 2-monooxygenase (NADH) P4/A4: dmpO; phenol/toluene 2-monooxygenase (NADH) P5/A5: dmpP; phenol/toluene 2-monooxygenase (NADH) P0/A0: dmpK.

[Further reactions]
- 4-Chlorocatechol => 5-Chloro-2-hydroxymuconic semialdehyde. 4-Chlorocatechol + Oxygen <=> 5-Chloro-2-hydroxymuconic semialdehyde (R05406, EC 1.13.11.2). Catalysed by catechol 2,3-dioxygenase: dmpB (ADFLV_2556).

Name of this pathway: Chlorocyclohexane and chlorobenzene degradation - Arcobacter defluvii
KEGG pathway adz00361
Class: Metabolism > Xenobiotics biodegradation and metabolism

[Modules complete in this genome]
- Benzene degradation, benzene => catechol (M00548)
